Oxidative phosphorylation in Prochlorococcus marinus subsp. pastoris str. CCMP1986

Class: Energy metabolism. Proteins placed by automatic annotation (unreviewed entries).

Member: cytochrome-c oxidase (EC 7.1.1.9). Genes: ctaD (coxA) (PMM0445, Q7V2N0)
  4 Fe(II)-[cytochrome c] + O2 + 8 H(+)(in) = 4 Fe(III)-[cytochrome c] + 2 H2O + 4 H(+)(out) [RHEA:11436]
